Transport, Inner Membrane in Patulibacter medicamentivorans I11
Subsystem of EMBL GEMs Patulibacter medicamentivorans I11, a genome-scale metabolic model of Patulibacter medicamentivorans I11. It holds 97 reactions and 33 genes.
The model file names no subsystems; reactions are grouped by the subsystem or pathway that their identifiers have in BiGG, VMH, KEGG or MetaCyc, so a group may be only a fragment of its pathway.

1. 1,2 diacylglycerol transport via flipping (periplasm to cytoplasm, n-C12:0)
   1,2-Diacyl-sn-glycerol (didodecanoyl, n-C12:0) [periplasm] -> 1,2-Diacyl-sn-glycerol (didodecanoyl, n-C12:0) [cytosol]

2. 1,2 diacylglycerol transport via flipping (periplasm to cytoplasm, n-C14:0)
   1,2-Diacyl-sn-glycerol (ditetradecanoyl, n-C14:0) [periplasm] -> 1,2-Diacyl-sn-glycerol (ditetradecanoyl, n-C14:0) [cytosol]

3. 1,2 diacylglycerol transport via flipping (periplasm to cytoplasm, n-C14:1)
   1,2-Diacyl-sn-glycerol (ditetradec-7-enoyl, n-C14:1) [periplasm] -> 1,2-Diacyl-sn-glycerol (ditetradec-7-enoyl, n-C14:1) [cytosol]

4. 1,2 diacylglycerol transport via flipping (periplasm to cytoplasm, n-C16:0)
   1,2-Diacyl-sn-glycerol (dihexadecanoyl, n-C16:0) [periplasm] -> 1,2-Diacyl-sn-glycerol (dihexadecanoyl, n-C16:0) [cytosol]

5. 1,2 diacylglycerol transport via flipping (periplasm to cytoplasm, n-C16:1)
   1,2-Diacyl-sn-glycerol (dihexadec-9-enoyl, n-C16:1) [periplasm] -> 1,2-Diacyl-sn-glycerol (dihexadec-9-enoyl, n-C16:1) [cytosol]

6. 1,2 diacylglycerol transport via flipping (periplasm to cytoplasm, n-C18:0)
   1,2-Diacyl-sn-glycerol (dioctadecanoyl, n-C18:0) [periplasm] -> 1,2-Diacyl-sn-glycerol (dioctadecanoyl, n-C18:0) [cytosol]

7. 1,2 diacylglycerol transport via flipping (periplasm to cytoplasm, n-C18:1)
   1,2-Diacyl-sn-glycerol (dioctadec-11-enoyl, n-C18:1) [periplasm] -> 1,2-Diacyl-sn-glycerol (dioctadec-11-enoyl, n-C18:1) [cytosol]

8. 2-Acyl-sn-glycero-3-phosphatidate (n-C18:1) transporter via facilitated diffusion (periplasm)
   2-octadec-11-enoyl-sn-glycerol 3-phosphate [periplasm] -> 2-octadec-11-enoyl-sn-glycerol 3-phosphate [cytosol]

9. 2-Acyl-sn-glycero-3-phosphoethanolamine (n-C14:0) transporter via facilitated diffusion (periplasm)
   2-Acyl-sn-glycero-3-phosphoethanolamine (n-C14:0) [periplasm] -> 2-Acyl-sn-glycero-3-phosphoethanolamine (n-C14:0) [cytosol]

10. 2-Acyl-sn-glycero-3-phosphoethanolamine (n-C14:1) transporter via facilitated diffusion (periplasm)
   2-Acyl-sn-glycero-3-phosphoethanolamine (n-C14:1) [periplasm] -> 2-Acyl-sn-glycero-3-phosphoethanolamine (n-C14:1) [cytosol]

11. 2-Acyl-sn-glycero-3-phosphoethanolamine (n-C16:0) transporter via facilitated diffusion (periplasm)
   2-Acyl-sn-glycero-3-phosphoethanolamine (n-C16:0) [periplasm] -> 2-Acyl-sn-glycero-3-phosphoethanolamine (n-C16:0) [cytosol]

12. 2-Acyl-sn-glycero-3-phosphoethanolamine (n-C16:1) transporter via facilitated diffusion (periplasm)
   2-Acyl-sn-glycero-3-phosphoethanolamine (n-C16:1) [periplasm] -> 2-Acyl-sn-glycero-3-phosphoethanolamine (n-C16:1) [cytosol]

13. 2-Acyl-sn-glycero-3-phosphoethanolamine (n-C18:0) transporter via facilitated diffusion (periplasm)
   2-Acyl-sn-glycero-3-phosphoethanolamine (n-C18:0) [periplasm] -> 2-Acyl-sn-glycero-3-phosphoethanolamine (n-C18:0) [cytosol]

14. 2-Acyl-sn-glycero-3-phosphoethanolamine (n-C18:1) transporter via facilitated diffusion (periplasm)
   2-Acyl-sn-glycero-3-phosphoethanolamine (n-C18:1) [periplasm] -> 2-Acyl-sn-glycero-3-phosphoethanolamine (n-C18:1) [cytosol]

15. 4-hydroxybenzoaldehyde transport in via proton symport  (periplasm)
   H+ [periplasm] + 4-Hydroxybenzaldehyde [periplasm] -> H+ [cytosol] + 4-Hydroxybenzaldehyde [cytosol]

16. 4 hydroxyphenylacetate transport in via proton symport periplasm
   H+ [periplasm] + 4-Hydroxyphenylacetate [periplasm] -> H+ [cytosol] + 4-Hydroxyphenylacetate [cytosol]
   Genes: WP_081488481.1

17. Acetate reversible transport via proton symport (periplasm)
   Acetate [periplasm] + H+ [periplasm] <-> Acetate [cytosol] + H+ [cytosol]
   Genes: WP_007579154.1

18. Adenine transport via proton symport (reversible) (periplasm)
   Adenine [periplasm] + H+ [periplasm] <-> Adenine [cytosol] + H+ [cytosol]
   Genes: WP_007571286.1

19. L-arginine transport via ABC system (periplasm), EC 3.6.3.21
   ATP [cytosol] + H2O [cytosol] + L-Arginine [periplasm] -> ADP [cytosol] + L-Arginine [cytosol] + H+ [cytosol] + Phosphate [cytosol]
   Genes: WP_007571929.1 and WP_007571931.1

20. Arginine/agmatine antiport (periplasm)
   Agmatine [cytosol] + L-Arginine [periplasm] <-> L-Arginine [cytosol] + Agmatine [periplasm]
   Genes: WP_081488229.1

21. L-asparagine transport via ABC system (periplasm)
   ATP [cytosol] + H2O [cytosol] + L-Asparagine [periplasm] -> ADP [cytosol] + L-Asparagine [cytosol] + H+ [cytosol] + Phosphate [cytosol]

22. L-asparagine reversible transport via proton symport (periplasm)
   L-Asparagine [periplasm] + H+ [periplasm] <-> L-Asparagine [cytosol] + H+ [cytosol]

23. Arsenite transporter via sodium antiport (periplasm)
   Arsenite [cytosol] + Sodium [periplasm] -> Sodium [cytosol] + Arsenite [periplasm]
   Genes: WP_007569545.1

24. Aspartate transport via proton symport (2 H) (periplasm)
   L-Aspartate [periplasm] + 2 H+ [periplasm] -> L-Aspartate [cytosol] + 2 H+ [cytosol]
   Genes: WP_007579154.1

25. Benzoate transport in via proton symport (periplasm)
   H+ [periplasm] + Benzoate [periplasm] -> H+ [cytosol] + Benzoate [cytosol]
   Genes: WP_007579154.1

26. Calcium transport via ABC system (periplasm), EC 3.6.3.8
   ATP [cytosol] + H2O [cytosol] + Calcium [periplasm] -> ADP [cytosol] + Calcium [cytosol] + H+ [cytosol] + Phosphate [cytosol]
   Genes: WP_007570617.1

27. L-cysteine uptake via ABC system (periplasm), EC 3.6.3.21
   ATP [cytosol] + H2O [cytosol] + L-Cysteine [periplasm] -> ADP [cytosol] + L-Cysteine [cytosol] + H+ [cytosol] + Phosphate [cytosol]
   Genes: WP_007571929.1 and WP_007571931.1 and WP_040600553.1

28. Iron (II) transport via ABC system (GTP) (periplasm)
   GTP [cytosol] + H2O [cytosol] + Fe2+ [periplasm] -> Fe2+ [cytosol] + GDP [cytosol] + H+ [cytosol] + Phosphate [cytosol]
   Genes: WP_007575445.1

29. Iron (III) transport via ABC system (GTP) (periplasm)
   GTP [cytosol] + H2O [cytosol] + Fe3+ [periplasm] -> Fe3+ [cytosol] + GDP [cytosol] + H+ [cytosol] + Phosphate [cytosol]
   Genes: WP_007575445.1

30. D-fructose transport via PEP:Pyr PTS (periplasm)
   Phosphoenolpyruvate [cytosol] + D-Fructose [periplasm] -> D-Fructose 1-phosphate [cytosol] + Pyruvate [cytosol]

31. Fumarate transport via proton symport (2 H) (periplasm)
   Fumarate [periplasm] + 2 H+ [periplasm] -> Fumarate [cytosol] + 2 H+ [cytosol]
   Genes: WP_007579154.1

32. D-galactose transport in via proton symport (periplasm)
   D-Galactose [periplasm] + H+ [periplasm] -> D-Galactose [cytosol] + H+ [cytosol]
   Genes: WP_007573830.1

33. D-glucose transport in via proton symport (periplasm)
   D-Glucose [periplasm] + H+ [periplasm] -> D-Glucose [cytosol] + H+ [cytosol]
   Genes: WP_007573830.1

34. Sn-Glycerol 3-phosphate transport via ABC system (periplasm), EC 3.6.3.20
   ATP [cytosol] + H2O [cytosol] + Glycerol 3-phosphate [periplasm] -> ADP [cytosol] + Glycerol 3-phosphate [cytosol] + H+ [cytosol] + Phosphate [cytosol]

35. Glycerol transport via channel (periplasm)
   Glycerol [cytosol] <-> Glycerol [periplasm]
   Genes: WP_007570075.1 (can also be spontaneous)

36. H2O transport via diffusion (periplasm)
   H2O [periplasm] <-> H2O [cytosol]
   Genes: WP_040599848.1 (can also be spontaneous)

37. Hydrogen transport diffusion (periplasm)
   H2 [periplasm] <-> H2 [cytosol]
   Genes: none (spontaneous)

38. 3-hydroxycinnamic acid transport via proton symport, reversible (periplasm)
   3-hydroxycinnamic acid [periplasm] + H+ [periplasm] <-> 3-hydroxycinnamic acid [cytosol] + H+ [cytosol]
   Genes: WP_007573830.1

39. Hexanoate transport via proton symport, reversible (periplasm)
   H+ [periplasm] + Hexanoate (n-C6:0) [periplasm] <-> H+ [cytosol] + Hexanoate (n-C6:0) [cytosol]

40. 3-(3-hydroxyphenyl)propionate transport via proton symport, reversible (periplasm)
   3-(3-hydroxy-phenyl)propionate [periplasm] + H+ [periplasm] <-> 3-(3-hydroxy-phenyl)propionate [cytosol] + H+ [cytosol]
   Genes: WP_007573830.1

41. Lactose transport via proton aniport (periplasm)
   Lactose [cytosol] + H+ [periplasm] -> H+ [cytosol] + Lactose [periplasm]
   Genes: WP_007578303.1

42. L-lysine transport via ABC system (periplasm), EC 3.6.3.21
   ATP [cytosol] + H2O [cytosol] + L-Lysine [periplasm] -> ADP [cytosol] + H+ [cytosol] + L-Lysine [cytosol] + Phosphate [cytosol]
   Genes: WP_007571929.1 and WP_007571931.1

43. D-Malate transport via proton symport (2 H) (periplasm)
   2 H+ [periplasm] + D-Malate [periplasm] -> 2 H+ [cytosol] + D-Malate [cytosol]
   Genes: WP_007579154.1

44. Malate transport via proton symport (2 H) (periplasm)
   2 H+ [periplasm] + L-Malate [periplasm] -> 2 H+ [cytosol] + L-Malate [cytosol]
   Genes: WP_007579154.1

45. Manganese (Mn+2) transport in via proton symport (periplasm)
   H+ [periplasm] + Mn2+ [periplasm] -> H+ [cytosol] + Mn2+ [cytosol]
   Genes: WP_086000309.1

46. Oxaloacetate transport via proton symport 2 H  periplasm
   2 H+ [periplasm] + Oxaloacetate [periplasm] -> 2 H+ [cytosol] + Oxaloacetate [cytosol]
   Genes: WP_007579154.1 or WP_081488535.1

47. Orotate transport via proton symport (2 H) (periplasm)
   2 H+ [periplasm] + Orotate [periplasm] -> 2 H+ [cytosol] + Orotate [cytosol]
   Genes: WP_007579154.1

48. Phosphatidate transport via ABC system (n-C12:0, periplasm)
   ATP [cytosol] + H2O [cytosol] + 1,2-didodecanoyl-sn-glycerol 3-phosphate [cytosol] -> ADP [cytosol] + H+ [cytosol] + Phosphate [cytosol] + 1,2-didodecanoyl-sn-glycerol 3-phosphate [periplasm]
   Genes: WP_007573743.1 or WP_007577595.1

49. Phosphatidate transport via ABC system (n-C14:0, periplasm)
   ATP [cytosol] + H2O [cytosol] + 1,2-ditetradecanoyl-sn-glycerol 3-phosphate [cytosol] -> ADP [cytosol] + H+ [cytosol] + Phosphate [cytosol] + 1,2-ditetradecanoyl-sn-glycerol 3-phosphate [periplasm]
   Genes: WP_007573743.1 or WP_007577595.1

50. Phosphatidate transport via ABC system (n-C14:1, periplasm)
   ATP [cytosol] + H2O [cytosol] + 1,2-ditetradec-7-enoyl-sn-glycerol 3-phosphate [cytosol] -> ADP [cytosol] + H+ [cytosol] + Phosphate [cytosol] + 1,2-ditetradec-7-enoyl-sn-glycerol 3-phosphate [periplasm]
   Genes: WP_007573743.1 or WP_007577595.1

51. Phosphatidate transport via ABC system (n-C16:0, periplasm)
   ATP [cytosol] + H2O [cytosol] + 1,2-dihexadecanoyl-sn-glycerol 3-phosphate [cytosol] -> ADP [cytosol] + H+ [cytosol] + Phosphate [cytosol] + 1,2-dihexadecanoyl-sn-glycerol 3-phosphate [periplasm]
   Genes: WP_007573743.1 or WP_007577595.1

52. Phosphatidate transport via ABC system (n-C16:1, periplasm)
   ATP [cytosol] + H2O [cytosol] + 1,2-dihexadec-9-enoyl-sn-glycerol 3-phosphate [cytosol] -> ADP [cytosol] + H+ [cytosol] + Phosphate [cytosol] + 1,2-dihexadec-9-enoyl-sn-glycerol 3-phosphate [periplasm]
   Genes: WP_007573743.1 or WP_007577595.1

53. Phosphatidate transport via ABC system (n-C18:0, periplasm)
   ATP [cytosol] + H2O [cytosol] + 1,2-dioctadecanoyl-sn-glycerol 3-phosphate [cytosol] -> ADP [cytosol] + H+ [cytosol] + Phosphate [cytosol] + 1,2-dioctadecanoyl-sn-glycerol 3-phosphate [periplasm]
   Genes: WP_007573743.1 or WP_007577595.1

54. Phosphatidate transport via ABC system (n-C18:1, periplasm)
   ATP [cytosol] + H2O [cytosol] + 1,2-dioctadec-11-enoyl-sn-glycerol 3-phosphate [cytosol] -> ADP [cytosol] + H+ [cytosol] + Phosphate [cytosol] + 1,2-dioctadec-11-enoyl-sn-glycerol 3-phosphate [periplasm]
   Genes: WP_007573743.1 or WP_007577595.1

55. Phenylacetic acid transport via sodium symport MSF
   Sodium [periplasm] + Phenylacetic acid [periplasm] <-> Sodium [cytosol] + Phenylacetic acid [cytosol]

56. Phosphatidylethanolamine transport via ABC system (n-C14:0, periplasm)
   ATP [cytosol] + H2O [cytosol] + Phosphatidylethanolamine (ditetradecanoyl, n-C14:0) [cytosol] -> ADP [cytosol] + H+ [cytosol] + Phosphate [cytosol] + Phosphatidylethanolamine (ditetradecanoyl, n-C14:0) [periplasm]
   Genes: WP_007573743.1 or WP_007577595.1

57. Phosphatidylethanolamine transport via ABC system (n-C14:1, periplasm)
   ATP [cytosol] + H2O [cytosol] + Phosphatidylethanolamine (ditetradec-7-enoyl, n-C14:1) [cytosol] -> ADP [cytosol] + H+ [cytosol] + Phosphate [cytosol] + Phosphatidylethanolamine (ditetradec-7-enoyl, n-C14:1) [periplasm]
   Genes: WP_007573743.1 or WP_007577595.1

58. Phosphatidylethanolamine transport via ABC system (n-C16:0, periplasm)
   ATP [cytosol] + H2O [cytosol] + Phosphatidylethanolamine (dihexadecanoyl, n-C16:0) [cytosol] -> ADP [cytosol] + H+ [cytosol] + Phosphate [cytosol] + Phosphatidylethanolamine (dihexadecanoyl, n-C16:0) [periplasm]
   Genes: WP_007573743.1 or WP_007577595.1 or WP_007577596.1

59. Phosphatidylethanolamine transport via ABC system (n-C16:1, periplasm)
   ATP [cytosol] + H2O [cytosol] + Phosphatidylethanolamine (dihexadec-9enoyl, n-C16:1) [cytosol] -> ADP [cytosol] + H+ [cytosol] + Phosphate [cytosol] + Phosphatidylethanolamine (dihexadec-9enoyl, n-C16:1) [periplasm]
   Genes: WP_007573743.1 or WP_007577595.1 or WP_007577596.1

60. Phosphatidylethanolamine transport via ABC system (n-C18:0, periplasm)
   ATP [cytosol] + H2O [cytosol] + Phosphatidylethanolamine (dioctadecanoyl, n-C18:0) [cytosol] -> ADP [cytosol] + H+ [cytosol] + Phosphate [cytosol] + Phosphatidylethanolamine (dioctadecanoyl, n-C18:0) [periplasm]
   Genes: WP_007573743.1 or WP_007577595.1 or WP_007577596.1

61. Phosphatidylethanolamine transport via ABC system (n-C18:1, periplasm)
   ATP [cytosol] + H2O [cytosol] + Phosphatidylethanolamine (dioctadec-11-enoyl, n-C18:1) [cytosol] -> ADP [cytosol] + H+ [cytosol] + Phosphate [cytosol] + Phosphatidylethanolamine (dioctadec-11-enoyl, n-C18:1) [periplasm]
   Genes: WP_007573743.1 or WP_007577595.1 or WP_007577596.1

62. Phosphatidylglycerol transport via ABC system (n-C12:0, periplasm)
   ATP [cytosol] + H2O [cytosol] + Phosphatidylglycerol (didodecanoyl, n-C12:0) [cytosol] -> ADP [cytosol] + H+ [cytosol] + Phosphate [cytosol] + Phosphatidylglycerol (didodecanoyl, n-C12:0) [periplasm]
   Genes: WP_007573743.1 or WP_007577595.1

63. Phosphatidylglycerol transport via ABC system (n-C14:0, periplasm)
   ATP [cytosol] + H2O [cytosol] + Phosphatidylglycerol (ditetradecanoyl, n-C14:0) [cytosol] -> ADP [cytosol] + H+ [cytosol] + Phosphate [cytosol] + Phosphatidylglycerol (ditetradecanoyl, n-C14:0) [periplasm]
   Genes: WP_007573743.1 or WP_007577595.1

64. Phosphatidylglycerol transport via ABC system (n-C14:1, periplasm)
   ATP [cytosol] + H2O [cytosol] + Phosphatidylglycerol (ditetradec-7-enoyl, n-C14:1) [cytosol] -> ADP [cytosol] + H+ [cytosol] + Phosphate [cytosol] + Phosphatidylglycerol (ditetradec-7-enoyl, n-C14:1) [periplasm]
   Genes: WP_007573743.1 or WP_007577595.1

65. Phosphatidylglycerol transport via ABC system (n-C16:0, periplasm)
   ATP [cytosol] + H2O [cytosol] + Phosphatidylglycerol (dihexadecanoyl, n-C16:0) [cytosol] -> ADP [cytosol] + H+ [cytosol] + Phosphate [cytosol] + Phosphatidylglycerol (dihexadecanoyl, n-C16:0) [periplasm]
   Genes: WP_007573743.1 or WP_007577595.1

66. Phosphatidylglycerol transport via ABC system (n-C16:1, periplasm)
   ATP [cytosol] + H2O [cytosol] + Phosphatidylglycerol (dihexadec-9-enoyl, n-C16:1) [cytosol] -> ADP [cytosol] + H+ [cytosol] + Phosphate [cytosol] + Phosphatidylglycerol (dihexadec-9-enoyl, n-C16:1) [periplasm]
   Genes: WP_007573743.1 or WP_007577595.1

67. Phosphatidylglycerol transport via ABC system (n-C18:0, periplasm)
   ATP [cytosol] + H2O [cytosol] + Phosphatidylglycerol (dioctadecanoyl, n-C18:0) [cytosol] -> ADP [cytosol] + H+ [cytosol] + Phosphate [cytosol] + Phosphatidylglycerol (dioctadecanoyl, n-C18:0) [periplasm]
   Genes: WP_007573743.1 or WP_007577595.1

68. Phosphatidylglycerol transport via ABC system (n-C18:1, periplasm)
   ATP [cytosol] + H2O [cytosol] + Phosphatidylglycerol (dioctadec-11-enoyl, n-C18:1) [cytosol] -> ADP [cytosol] + H+ [cytosol] + Phosphate [cytosol] + Phosphatidylglycerol (dioctadec-11-enoyl, n-C18:1) [periplasm]
   Genes: WP_007573743.1 or WP_007577595.1

69. Phosphatidylglycerophosphate transport via ABC system (n-C12:0, periplasm)
   ATP [cytosol] + H2O [cytosol] + Phosphatidylglycerophosphate (didodecanoyl, n-C12:0) [cytosol] -> ADP [cytosol] + H+ [cytosol] + Phosphate [cytosol] + Phosphatidylglycerophosphate (didodecanoyl, n-C12:0) [periplasm]
   Genes: WP_007573743.1 or WP_007577595.1 or WP_007577596.1

70. Phosphatidylglycerophosphate transport via ABC system (n-C14:0, periplasm)
   ATP [cytosol] + H2O [cytosol] + Phosphatidylglycerophosphate (ditetradecanoyl, n-C14:0) [cytosol] -> ADP [cytosol] + H+ [cytosol] + Phosphate [cytosol] + Phosphatidylglycerophosphate (ditetradecanoyl, n-C14:0) [periplasm]
   Genes: WP_007573743.1 or WP_007577595.1

71. Phosphatidylglycerophosphate transport via ABC system (n-C14:1, periplasm)
   ATP [cytosol] + H2O [cytosol] + Phosphatidylglycerophosphate (ditetradec-7-enoyl, n-C14:1) [cytosol] -> ADP [cytosol] + H+ [cytosol] + Phosphate [cytosol] + Phosphatidylglycerophosphate (ditetradec-7-enoyl, n-C14:1) [periplasm]
   Genes: WP_007573743.1 or WP_007577595.1

72. Phosphatidylglycerophosphate transport via ABC system (n-C16:0, periplasm)
   ATP [cytosol] + H2O [cytosol] + Phosphatidylglycerophosphate (dihexadecanoyl, n-C16:0) [cytosol] -> ADP [cytosol] + H+ [cytosol] + Phosphate [cytosol] + Phosphatidylglycerophosphate (dihexadecanoyl, n-C16:0) [periplasm]
   Genes: WP_007573743.1 or WP_007577595.1 or WP_007577596.1

73. Phosphatidylglycerophosphate transport via ABC system (n-C16:1, periplasm)
   ATP [cytosol] + H2O [cytosol] + Phosphatidylglycerophosphate (dihexadec-9-enoyl, n-C16:1) [cytosol] -> ADP [cytosol] + H+ [cytosol] + Phosphate [cytosol] + Phosphatidylglycerophosphate (dihexadec-9-enoyl, n-C16:1) [periplasm]
   Genes: WP_007573743.1 or WP_007577595.1 or WP_007577596.1

74. Phosphatidylglycerophosphate transport via ABC system (n-C18:0, periplasm)
   ATP [cytosol] + H2O [cytosol] + Phosphatidylglycerophosphate (dioctadecanoyl, n-C18:0) [cytosol] -> ADP [cytosol] + H+ [cytosol] + Phosphate [cytosol] + Phosphatidylglycerophosphate (dioctadecanoyl, n-C18:0) [periplasm]
   Genes: WP_007573743.1 or WP_007577595.1 or WP_007577596.1

75. Phosphatidylglycerophosphate transport via ABC system (n-C18:1, periplasm)
   ATP [cytosol] + H2O [cytosol] + Phosphatidylglycerophosphate (dioctadec-11-enoyl, n-C18:1) [cytosol] -> ADP [cytosol] + H+ [cytosol] + Phosphate [cytosol] + Phosphatidylglycerophosphate (dioctadec-11-enoyl, n-C18:1) [periplasm]
   Genes: WP_007573743.1 or WP_007577595.1 or WP_007577596.1

76. Phosphate transport in via three Na+ symporter (periplasm)
   3 Sodium [periplasm] + Phosphate [periplasm] -> 3 Sodium [cytosol] + Phosphate [cytosol]

77. Putrescine transport via ABC system (periplasm), EC 3.6.3.31
   ATP [cytosol] + H2O [cytosol] + Putrescine [periplasm] -> ADP [cytosol] + H+ [cytosol] + Phosphate [cytosol] + Putrescine [cytosol]
   Genes: WP_007574934.1 or (WP_007572004.1 and WP_007574934.1 and WP_081488289.1 and WP_081488290.1)

78. D-ribose transport via ABC system (periplasm), EC 3.6.3.17
   ATP [cytosol] + H2O [cytosol] + D-Ribose [periplasm] -> ADP [cytosol] + H+ [cytosol] + Phosphate [cytosol] + D-Ribose [cytosol]
   Genes: WP_007575365.1

79. Salmochelin S4 transport via ABC system periplasm
   ATP [cytosol] + H2O [cytosol] + Salmochelin-S4 [cytosol] -> ADP [cytosol] + H+ [cytosol] + Phosphate [cytosol] + Salmochelin-S4 [periplasm]
   Genes: WP_007577595.1

80. L-tyrosine reversible transport via proton symport (periplasm)
   H+ [periplasm] + L-Tyrosine [periplasm] <-> H+ [cytosol] + L-Tyrosine [cytosol]
   Genes: WP_007572008.1

81. Urea transport via facilitate diffusion (periplasm)
   Urea [periplasm] <-> Urea [cytosol]
   Genes: WP_007570075.1

82. L-arabinose transport via proton symport (periplasm)
   L-Arabinose [periplasm] + H+ [periplasm] <-> L-Arabinose [cytosol] + H+ [cytosol]
   Genes: WP_007578369.1

83. L-arabinose transport via proton antiport (periplasm)
   L-Arabinose [cytosol] + H+ [periplasm] -> H+ [cytosol] + L-Arabinose [periplasm]
   Genes: WP_007578303.1

84. Arsenate reversible transport via symport (periplasm)
   H+ [periplasm] + Arsenate [periplasm] <-> Arsenate [cytosol] + H+ [cytosol]

85. Arsenate transporter via sodium antiport (periplasm)
   Arsenate [cytosol] + Sodium [periplasm] -> Sodium [cytosol] + Arsenate [periplasm]
   Genes: WP_007569545.1

86. D-arabinose transport via proton symport (periplasm)
   H+ [periplasm] + D Arabinose [periplasm] -> H+ [cytosol] + D Arabinose [cytosol]
   Genes: WP_007578369.1

87. D-arabinose transport via proton antiport (periplasm)
   H+ [periplasm] + D Arabinose [cytosol] -> H+ [cytosol] + D Arabinose [periplasm]
   Genes: WP_007570158.1 or WP_007578303.1

88. Glutathione export via ABC system (cytoplasm to periplasm)
   ATP [cytosol] + Reduced glutathione [cytosol] + H2O [cytosol] -> ADP [cytosol] + H+ [cytosol] + Phosphate [cytosol] + Reduced glutathione [periplasm]
   Genes: WP_007571623.1

89. Reduced glutathione via ABC system (periplasm)
   ATP [cytosol] + H2O [cytosol] + Reduced glutathione [periplasm] -> ADP [cytosol] + Reduced glutathione [cytosol] + H+ [cytosol] + Phosphate [cytosol]
   Genes: (WP_007570964.1 and WP_007570974.1 and WP_007572058.1 and WP_007572060.1) or (WP_007570964.1 and WP_007572054.1 and WP_007572058.1 and WP_007572060.1)

90. Melibiose transport in via symport (periplasm)
   H+ [periplasm] + Melibiose [periplasm] -> H+ [cytosol] + Melibiose [cytosol]

91. Melibiose transport in via antiport (periplasm)
   Melibiose [cytosol] + H+ [periplasm] -> H+ [cytosol] + Melibiose [periplasm]
   Genes: WP_007578303.1

92. Spermidine transport via ABC system (periplasm), EC 3.6.3.31
   ATP [cytosol] + H2O [cytosol] + Spermidine [periplasm] -> ADP [cytosol] + H+ [cytosol] + Phosphate [cytosol] + Spermidine [cytosol]
   Genes: WP_007572004.1 and WP_007574934.1 and WP_081488289.1 and WP_081488290.1

93. Spermidine transport out via proton antiport (periplasm)
   Spermidine [cytosol] + H+ [periplasm] -> H+ [cytosol] + Spermidine [periplasm]

94. Succinate transport via proton symport (2 H) (periplasm)
   2 H+ [periplasm] + Succinate [periplasm] -> 2 H+ [cytosol] + Succinate [cytosol]
   Genes: WP_007579154.1

95. Tartrate/succinate antiporter (periplasm)
   Succinate [cytosol] + L-tartrate [periplasm] <-> L-tartrate [cytosol] + Succinate [periplasm]

96. L-threonine efflux transport via proton antiport (periplasm)
   L-Threonine [cytosol] + H+ [periplasm] -> H+ [cytosol] + L-Threonine [periplasm]
   Genes: WP_081488535.1

97. L-threonine reversible transport via proton symport (periplasm)
   H+ [periplasm] + L-Threonine [periplasm] <-> H+ [cytosol] + L-Threonine [cytosol]

Genes: WP_081488481.1, WP_007579154.1, WP_007571286.1, WP_007578369.1, WP_007578303.1, WP_007571929.1, WP_007571931.1, WP_081488229.1, WP_007569545.1, WP_007570617.1, WP_040600553.1, WP_007570158.1, WP_007575445.1, WP_007573830.1, WP_007570075.1, WP_007571623.1, WP_007570964.1, WP_007570974.1, WP_007572058.1, WP_007572060.1, WP_007572054.1, WP_040599848.1, WP_086000309.1, WP_081488535.1, WP_007573743.1, WP_007577595.1, WP_007577596.1, WP_007574934.1, WP_007572004.1, WP_081488289.1, WP_081488290.1, WP_007575365.1, WP_007572008.1